L-valine degradation in Geococcyx californianus

Class: Amino-acid degradation. Proteins placed by automatic annotation (unreviewed entries).

Member: 3-hydroxyisobutyryl-CoA hydrolase (EC 3.1.2.4). Genes: Hibch (GEOCAL_R08724, A0A7K4JAJ8)
  3-hydroxy-2-methylpropanoyl-CoA + H2O = 3-hydroxy-2-methylpropanoate + CoA + H(+) [RHEA:20888]
